RNA degradation - Pandoraea fibrosis
KEGG pathway pfib03018
Organism: Pandoraea fibrosis (Prokaryotes > Bacteria > Betaproteobacteria > Pandoraea)
Genes are placed on KEGG's reference pathway by orthology. The organism may not use every step.
Class: Genetic Information Processing > Folding, sorting and degradation

The correct processing, quality control and turnover of cellular RNA molecules are critical to many aspects in the expression of genetic information. In eukaryotes, two major pathways of mRNA decay exist and both pathways are initiated by poly(A) shortening of the mRNA. In the 5' to 3' pathway, this is followed by decapping which then permits the 5' to 3' exonucleolytic degradation of transcripts. In the 3' to 5' pathway, the exosome, a large multisubunit complex, plays a key role. The exosome exists in archaeal cells, too. In bacteria, endoribonuclease E, a key enzyme involved in RNA decay and processing, organizes a protein complex called degradosome. RNase E or R interacts with the phosphate-dependent exoribonuclease polynucleotide phosphorylase, DEAD-box helicases, and additional factors in the RNA-degrading complex.

Genes:
- PI93_006405: RNA pyrophosphohydrolase [K08311; EC 3.6.1.-]
- PI93_007770: Rne/Rng family ribonuclease [K08300; EC 3.1.26.12]
- PI93_018605: phosphopyruvate hydratase [K01689; EC 4.2.1.11]
- pnp (PI93_013120): polyribonucleotide nucleotidyltransferase [K00962; EC 2.7.7.8]
- PI93_023330: DEAD/DEAH box helicase [K11927; EC 5.6.2.7]
- PI93_009130: DEAD/DEAH box helicase [K11927; EC 5.6.2.7]
- PI93_015795: DEAD/DEAH box helicase [K11927; EC 5.6.2.7]
- rnr (PI93_017165): ribonuclease R [K12573; EC 3.1.13.1]
- recQ (PI93_009160): DNA helicase RecQ [K03654; EC 5.6.2.4]
- PI93_017925: transcription termination factor Rho [K03628]
- dnaK (PI93_008365): molecular chaperone DnaK [K04043]
- groL (PI93_009900): chaperonin GroEL [K04077; EC 5.6.1.7]
- hfq (PI93_017750): RNA chaperone Hfq [K03666]
- ppk1 (PI93_011595): polyphosphate kinase 1 [K00937; EC 2.7.4.1]
- ppk2 (PI93_008920): polyphosphate kinase 2 [K22468; EC 2.7.4.34]
- pcnB (PI93_008445): polynucleotide adenylyltransferase PcnB [K00970; EC 2.7.7.19]
